4 hydroxyphenylacetate catabolism in Bacillus fumarioli NBRC 102428
Subsystem of EMBL GEMs Bacillus fumarioli NBRC 102428, a genome-scale metabolic model of Bacillus fumarioli NBRC 102428. It holds 6 reactions and 4 genes.
The model file names no subsystems; reactions are grouped by the subsystem or pathway that their identifiers have in BiGG, VMH, KEGG or MetaCyc, so a group may be only a fragment of its pathway.

1. 4 hydroxyphenylacetate 3 monooxygenase FADH2 (4HOXPACMOF), EC 1.14.14.9
   Flavin adenine dinucleotide reduced + O2 + 4-Hydroxyphenylacetate → Flavin adenine dinucleotide oxidized + H2O + 3-4-Dihydroxyphenylacetate  (cytosol)
   Genes: WP_066365314.1

2. 3 4 dihydroxyphenylacetate 2 3 dioxygenase (DHPDO), EC 1.13.11.15
   O2 + 3-4-Dihydroxyphenylacetate → H+ + 2-Hydroxy-5-carboxymethylmuconate-Semialdehyde  (cytosol)

3. 4 carboxy 2 hydroxymuconate 6 semialdehyde dehydrogenase (CMCMSAD), EC 1.2.1.60
   H2O + Nicotinamide adenine dinucleotide + 2-Hydroxy-5-carboxymethylmuconate-Semialdehyde → 2 H+ + Nicotinamide adenine dinucleotide - reduced + 5-Carboxymethyl-2-hydroxymuconate  (cytosol)
   Genes: WP_066368200.1

4. 5 carboxymethyl 2 hydroxymuconate delta isomerase (CMHMI), EC 5.3.3.10
   5-Carboxymethyl-2-hydroxymuconate → 5-Carboxy-2-oxohept-3-enedioate  (cytosol)
   Genes: WP_066368248.1

5. 5 carboxy 2 oxohept 3 enedioate decarboxylation (OPTCCL)
   H+ + 5-Carboxy-2-oxohept-3-enedioate → CO2 + 2-Hydroxyhepta-2-4-dienedioate  (cytosol)
   Genes: WP_066368196.1

6. 4 hydroxyphenylacetate 3 monooxygenase nadh (HPA3MO), EC 1.14.14.9
   H+ + Nicotinamide adenine dinucleotide - reduced + O2 + 4-Hydroxyphenylacetate → H2O + Nicotinamide adenine dinucleotide + 3-4-Dihydroxyphenylacetate  (cytosol)
   Genes: WP_066365314.1

Genes: WP_066365314.1, WP_066368200.1, WP_066368248.1, WP_066368196.1